Lipid metabolism > fatty acid metabolism > mitochondrial fatty acid synthase (mtFAS) system > enoyl-ACP reductase (mtER)
Solanum lycopersicum, MapMan bin assignment (MapMan store resource 539)

Identifier: 5.1.5.7
Parent bin: Lipid metabolism > fatty acid metabolism > mitochondrial fatty acid synthase (mtFAS) system

Genes assigned to this bin (3):
- LOC101247598 (enoyl-[acyl-carrier-protein] reductase, mitochondrial-like)
- LOC101253659 (enoyl-[acyl-carrier-protein] reductase, mitochondrial)
- Solyc11g072650
